One subsystem of EMBL GEMs Pluralibacter gergoviae FB2, a genome-scale metabolic model of Pluralibacter gergoviae FB2: 3 reactions and 7 genes.
The model file names no subsystems; reactions are grouped by the subsystem or pathway that their identifiers have in BiGG, VMH, KEGG or MetaCyc, so a group may be only a fragment of its pathway.

- D-Glyceraldehyde + H+ + NADPH → Glycerol + NADP+ in the cytosol. Alcohol dehydrogenase  glycerol  NADP (EC 1.1.1.72), encoded by WP_043085651.1 or WP_043086373.1.
- ATP + Dihydroxyacetone → ADP + Dihydroxyacetone phosphate + H+ in the cytosol. Dihydroxyacetone kinase (EC 2.7.1.29), encoded by WP_043082678.1 or WP_043083027.1.
- D-Glyceraldehyde + H2O + NAD+ → (R)-Glycerate + 2 H+ + NADH in the cytosol. D-Glyceraldehyde dehydrogenase (EC 1.2.1.3), encoded by WP_043081061.1 or WP_043082479.1 or WP_043083796.1.

Genes: WP_043085651.1, WP_043086373.1, WP_043082678.1, WP_043083027.1, WP_043081061.1, WP_043082479.1, WP_043083796.1

Subsystem: Glycerolipid metabolism